# RNA processing > organelle machinery > RNA modification > rRNA methylation

Organism: Chara braunii
Source: MapMan bin assignment (PLAZA 5.0)

RNA processing > organelle machinery > RNA modification > rRNA methylation > rRNA methyltransferase (CMAL) (1):
CBR_g40185

Identifier: 16.11.3.2
Parent bin: RNA processing > organelle machinery > RNA modification
Child terms with annotated genes: RNA processing > organelle machinery > RNA modification > rRNA methylation > rRNA methyltransferase (CMAL) (1)
